Nucleotide metabolism > purines > catabolism > ureidoglycolate amidohydrolase
Marchantia polymorpha, MapMan bin assignment (MapMan store resource 538)

Identifier: 6.1.5.10
Parent bin: Nucleotide metabolism > purines > catabolism

Genes assigned to this bin (1):
- mapoly0068s0045
